1,4-dihydroxy-2-naphthoate biosynthesis in Aquimarina algiphila

Class: Quinol/quinone metabolism. Proteins placed by automatic annotation (unreviewed entries).

Sub-pathway: 1,4-dihydroxy-2-naphthoate from chorismate
Step 2 of 7: 2-succinyl-5-enolpyruvyl-6-hydroxy-3-cyclohexene-1-carboxylic-acid synthase (EC 2.2.1.9). Genes: menD (FOF46_27595, A0A554VBU1)
  isochorismate + 2-oxoglutarate + H(+) = 5-enolpyruvoyl-6-hydroxy-2-succinyl-cyclohex-3-ene-1-carboxylate + CO2 [RHEA:25593]
Step 6 of 7: 1,4-dihydroxy-2-naphthoyl-CoA synthase (EC 4.1.3.36). Genes: menB (FOF46_27615, A0A554VBT3)
  2-succinylbenzoyl-CoA + H(+) = 1,4-dihydroxy-2-naphthoyl-CoA + H2O [RHEA:26562]
